AGORA2 Bacteroides xylanisolvens ERR2230097: Phenylalanine metabolism
Organism: Bacteroides xylanisolvens ERR2230097
11 reactions and 11 genes.

1. 3-deoxy-D-arabino-heptulosonate 7-phosphate synthetase, EC 4.1.2.15
   D-Erythrose 4-phosphate + H2O + Phosphoenolpyruvate -> 2-Dehydro-3-deoxy-D-arabino-heptonate 7-phosphate + phosphate  (cytosol)
   Genes: ERR2230097.contigs.RAST.CDS.2506 and unknown genes

2. 3-dehydroquinate synthase, EC 4.2.3.4
   2-Dehydro-3-deoxy-D-arabino-heptonate 7-phosphate -> 3-Dehydroquinate + phosphate  (cytosol)
   Genes: ERR2230097.contigs.RAST.CDS.2449

3. 3-dehydroquinate dehydratase, irreversible, EC 4.2.1.10
   3-Dehydroquinate -> 3-Dehydroshikimate + H2O  (cytosol)
   Genes: ERR2230097.contigs.RAST.CDS.5030

4. shikimate dehydrogenase, EC 1.1.1.25
   3-Dehydroshikimate + H+ + NADPH <-> NADP+ + Shikimate  (cytosol)
   Genes: ERR2230097.contigs.RAST.CDS.486

5. shikimate kinase, EC 2.7.1.71
   ATP + Shikimate -> ADP + H+ + Shikimate 5-phosphate  (cytosol)
   Genes: ERR2230097.contigs.RAST.CDS.1119

6. 3-phosphoshikimate 1-carboxyvinyltransferase, EC 2.5.1.19
   Phosphoenolpyruvate + Shikimate 5-phosphate <-> 5-O-(1-Carboxyvinyl)-3-phosphoshikimate + phosphate  (cytosol)
   Genes: ERR2230097.contigs.RAST.CDS.3910

7. chorismate synthase, EC 4.2.3.5
   5-O-(1-Carboxyvinyl)-3-phosphoshikimate -> chorismate + phosphate  (cytosol)
   Genes: ERR2230097.contigs.RAST.CDS.1878

8. chorismate mutase, EC 5.4.99.5
   chorismate -> Prephenate  (cytosol)

9. L-arogenate:2-oxoglutarate aminotransferase, EC 2.6.1.57
   L-Arogenate + Oxaloacetate <-> L-aspartate + Prephenate  (cytosol)
   Genes: ERR2230097.contigs.RAST.CDS.2505 or ERR2230097.contigs.RAST.CDS.1147

10. prephenate dehydratase, EC 4.2.1.51
   H+ + Prephenate -> CO2 + H2O + keto-phenylpyruvate  (cytosol)
   Genes: ERR2230097.contigs.RAST.CDS.2504

11. Phenylalanine Transaminase, EC 2.6.1.1, 2.6.1.42, 2.6.1.5, 2.6.1.57, 2.6.1.58, 2.6.1.9
   2-Oxoglutarate + L-phenylalanine <-> L-glutamate + keto-phenylpyruvate  (cytosol)
   Genes: ERR2230097.contigs.RAST.CDS.2505 or (ERR2230097.contigs.RAST.CDS.1374 and ERR2230097.contigs.RAST.CDS.1147)

Genes: ERR2230097.contigs.RAST.CDS.1878, ERR2230097.contigs.RAST.CDS.2506, ERR2230097.contigs.RAST.CDS.2449, ERR2230097.contigs.RAST.CDS.5030, ERR2230097.contigs.RAST.CDS.2505, ERR2230097.contigs.RAST.CDS.1147, ERR2230097.contigs.RAST.CDS.1374, ERR2230097.contigs.RAST.CDS.2504, ERR2230097.contigs.RAST.CDS.3910, ERR2230097.contigs.RAST.CDS.486, ERR2230097.contigs.RAST.CDS.1119